Clusters of the STRING functional association network
Organism: Ovis aries

Clathrin coat of coated pit, and Epsin N-terminal homology (ENTH) domain: EPN1, NECAP1, STON2, W5P0C8_SHEEP, EPS15, FCHO2, AP2B1, W5P9H1_SHEEP, SGIP1, AP2S1, EHD2, CLTA, ITSN1, HIP1, CLTC, AP2A1, HTT, SYT1, FCHO1, ITSN2, EPN2, EPS15L1, AP2A2-2, W5QFW3_SHEEP, AP2M1
Mixed, incl. Clathrin coat of coated pit, and Muniscin, C-terminal: EPN1, NECAP1, STON2, EPS15, FCHO2, W5P9H1_SHEEP, SGIP1, CLTA, ITSN1, CLTC, AP2A1, SYT1, FCHO1, ITSN2, EPN2, EPS15L1, W5QFW3_SHEEP
Mixed, incl. Clathrin coat of coated pit, and NECAP, PHear domain: EPN1, NECAP1, EPS15, W5P9H1_SHEEP, CLTA, ITSN1, CLTC, AP2A1, FCHO1, ITSN2, EPN2, EPS15L1
Eps15 homology domain, and Alpha adaptin AP2, C-terminal domain: EPS15, W5P9H1_SHEEP, ITSN1, AP2A1, FCHO1, ITSN2
AP-2 adaptor complex, and Domain of unknown function DUF5600: AP2B1, AP2S1, EHD2, AP2A2-2, AP2M1
AP complex, mu/sigma subunit, and non-SMC mitotic condensation complex subunit 1: AP1M1, CLTB, CLHC1, AP3M2, AP1G1, AP1B1, AP3M1, DNAJC6, LOC101105107, AP1S2, AP3B2, AP3D1, AP1S1, GAK, AP3S1, AP1M2, AP3B1, AP1G2, AP1S3
Clathrin coat of trans-Golgi network vesicle, and Clathrin adaptor, mu subunit: AP1M1, CLTB, CLHC1, AP1G1, AP1B1, DNAJC6, AP1S2, AP1S1, GAK, AP1M2, AP1G2, AP1S3
AP-1 adaptor complex, and Clathrin adaptor, mu subunit: AP1M1, AP1G1, AP1B1, AP1S1, AP1M2, AP1G2, AP1S3
Anterograde synaptic vesicle transport: AP3M2, AP3M1, AP3B2, AP3D1, AP3S1, AP3B1
Protein refolding, and Chaperone J-domain superfamily: HSPB9, HSPA8, DNAJA4, HSPA2, DNAJC1, HSPA12B, HSPB8, AHSA1, W5NXS0_SHEEP, BAG3, DNAJC8, STIP1, DNAJC12, HSPB6, DNAJB1, BAG2, W5P773_SHEEP, DNAJC25, TMEM59, HSPA14, HSPA6, DNAJB6, W5PG70_SHEEP, HSPA1A-2, HSPA1A, HSPA1L, DNAJC13, BAG1, DNAJA1, DNAJC5, DNAJA1-2, HSPH1, DNAJB5, DNAJB4, HSPA4, HSPB1, W5PWJ3_SHEEP, W5PXP9_SHEEP, W5PYJ6_SHEEP, HSPA4L, DNAJA2, HSPA13, TTC9C, DNAJC18, DNAJC5B, W5Q7K3_SHEEP, HSPA12A, DNAJC7, HSPB7, W5QBW3_SHEEP, DNAJC2, DNAJB2, W5QGF5_SHEEP, W5QHY3_SHEEP
Dynamin: CTTN, DNM1, DNM3, W5PX24_SHEEP, DNM2
AP-4 adaptor complex, and AP-4 complex accessory subunit RUSC1/2: AP4S1, SERINC1, RUSC2, AP4M1, AP4B1, ATG9A, AP4E1
Protein refolding, and DnaJ domain, conserved site: HSPA8, DNAJA4, HSPA2, DNAJC1, HSPA12B, HSPB8, AHSA1, W5NXS0_SHEEP, BAG3, STIP1, DNAJC12, DNAJB1, BAG2, W5P773_SHEEP, DNAJC25, TMEM59, HSPA14, HSPA6, DNAJB6, W5PG70_SHEEP, HSPA1A-2, HSPA1A, HSPA1L, BAG1, DNAJA1, DNAJC5, DNAJA1-2, HSPH1, DNAJB5, DNAJB4, HSPA4, HSPB1, W5PWJ3_SHEEP, W5PXP9_SHEEP, W5PYJ6_SHEEP, HSPA4L, DNAJA2, HSPA13, DNAJC5B, W5Q7K3_SHEEP, HSPA12A, W5QBW3_SHEEP, DNAJC2, W5QGF5_SHEEP, W5QHY3_SHEEP
Protein refolding, and DnaJ domain, conserved site: HSPA8, DNAJA4, HSPA2, HSPA12B, HSPB8, W5NXS0_SHEEP, BAG3, STIP1, DNAJB1, BAG2, W5P773_SHEEP, TMEM59, HSPA14, HSPA6, DNAJB6, W5PG70_SHEEP, HSPA1A-2, HSPA1A, HSPA1L, BAG1, DNAJA1, DNAJC5, DNAJA1-2, HSPH1, DNAJB5, DNAJB4, HSPB1, W5PWJ3_SHEEP, W5PXP9_SHEEP, W5PYJ6_SHEEP, HSPA4L, DNAJA2, HSPA13, DNAJC5B, W5Q7K3_SHEEP, W5QBW3_SHEEP, DNAJC2, W5QGF5_SHEEP, W5QHY3_SHEEP
Mixed, incl. LDLR class B repeat, and Lipoprotein particle receptor binding: RELN, M6PR, W5NTT3_SHEEP, LRP2, LRP3, IGF2R, PICALM, ANKRA2, LDLRAP1, LRP8, LRP2BP, DAB1, DAB2, APOE, W5PJQ6_SHEEP, ABCA7, GGA3, ARHGEF39, VLDLR, LRPAP1, GGA1, LOC101113728, SH3KBP1, LRP12, GGA2, LDLR, SORL1, W5QEK1_SHEEP
Mixed, incl. Reelin signalling pathway, and Chylomicron clearance: RELN, W5NTT3_SHEEP, LRP2, PICALM, ANKRA2, LDLRAP1, DAB1, DAB2, APOE, W5PJQ6_SHEEP, ABCA7, VLDLR, LOC101113728, SH3KBP1, LDLR, SORL1, W5QEK1_SHEEP
Mixed, incl. Reelin signalling pathway, and Receptor-mediated endocytosis involved in cholesterol transport: RELN, W5NTT3_SHEEP, ANKRA2, LDLRAP1, DAB1, DAB2, W5PJQ6_SHEEP, VLDLR, SH3KBP1, LDLR, W5QEK1_SHEEP
Mixed, incl. Receptor-mediated endocytosis involved in cholesterol transport, and Lysosome membrane protein II: W5NTT3_SHEEP, ANKRA2, LDLRAP1, DAB2, W5PJQ6_SHEEP, LDLR
Reelin signalling pathway: RELN, DAB1, VLDLR, SH3KBP1, W5QEK1_SHEEP
Protein refolding, and DnaJ domain, conserved site: HSPA8, DNAJA4, HSPA2, HSPB8, W5NXS0_SHEEP, BAG3, STIP1, DNAJB1, BAG2, W5P773_SHEEP, HSPA14, HSPA6, DNAJB6, W5PG70_SHEEP, HSPA1A-2, HSPA1A, HSPA1L, BAG1, DNAJA1, DNAJC5, DNAJA1-2, HSPH1, DNAJB5, DNAJB4, HSPB1, W5PWJ3_SHEEP, W5PYJ6_SHEEP, HSPA4L, DNAJA2, HSPA13, DNAJC5B, DNAJC2, W5QGF5_SHEEP
Regulation of phospholipid efflux, and Negative regulation of metalloendopeptidase activity: LRP2, PICALM, APOE, ABCA7, LOC101113728, SORL1
N-terminal extension of GAT domain, and Kringle domain binding: M6PR, IGF2R, GGA3, GGA1, GGA2
Mixed, incl. Amphiphysin, and Plasma membrane tubulation: FCHSD1, ARHGAP26, STK10, MTSS2, PACSIN3, ZIC4, GAS7, BIN1-2, BIN3, PACSIN1, COBL, IGLON5, BIN1, BIN2, KLHL11, AMPH, PACSIN2, DNER
Mixed, incl. Amphiphysin, and GRAF family: ARHGAP26, ZIC4, BIN1-2, BIN3, IGLON5, BIN1, BIN2, KLHL11, AMPH, DNER
Amphiphysin, and GRAF family: ARHGAP26, ZIC4, BIN1-2, AMPH, DNER
Protein refolding, and Adenyl-nucleotide exchange factor activity: HSPA8, DNAJA4, HSPA2, HSPB8, BAG3, STIP1, DNAJB1, BAG2, W5P773_SHEEP, HSPA14, HSPA6, HSPA1A-2, HSPA1A, HSPA1L, BAG1, DNAJA1, DNAJC5, DNAJA1-2, HSPH1, DNAJB5, DNAJB4, HSPB1, W5PYJ6_SHEEP, HSPA4L, DNAJA2, W5QGF5_SHEEP
Protein refolding, and DnaJ C terminal domain: DNAJA4, HSPA2, STIP1, DNAJB1, W5P773_SHEEP, HSPA14, HSPA6, HSPA1A-2, HSPA1L, DNAJA1, DNAJC5, DNAJA1-2, DNAJB5, DNAJB4, W5PYJ6_SHEEP, DNAJA2, W5QGF5_SHEEP
Mixed, incl. Plasma membrane tubulation, and Polo kinase kinase: FCHSD1, STK10, MTSS2, PACSIN3, GAS7, PACSIN1, COBL, PACSIN2
Mixed, incl. Retromer complex, and WASH complex: SNX31, WASHC2C, DGKZ, SNX8, VPS26A, FKBP15, SNX6, LRP1, WASHC5, SNX3, WASHC1, VPS26B, W5PYY5_SHEEP, KIDINS220, VPS35, WASHC3, TBC1D5, W5Q4F6_SHEEP, VPS29, WASHC4, SNX7, SNX32, SNX5, SNX2, SNX17, W5QEU3_SHEEP, SNX4, SNX1, SNX27
HSP40/DnaJ peptide-binding, and Heat shock protein 70, conserved site: DNAJA4, HSPA2, STIP1, HSPA14, HSPA1A-2, DNAJA1-2, DNAJB5, DNAJB4, DNAJA2, W5QGF5_SHEEP
Mixed, incl. Retromer complex, and Sorting nexin-4: SNX31, DGKZ, SNX8, VPS26A, FKBP15, SNX6, LRP1, SNX3, VPS26B, W5PYY5_SHEEP, KIDINS220, VPS35, TBC1D5, W5Q4F6_SHEEP, VPS29, SNX7, SNX32, SNX5, SNX2, SNX17, W5QEU3_SHEEP, SNX4, SNX1, SNX27
Retromer complex, and Dynactin binding: SNX8, VPS26A, SNX6, SNX3, VPS26B, VPS35, TBC1D5, W5Q4F6_SHEEP, VPS29, SNX7, SNX32, SNX5, SNX2, SNX4, SNX1, SNX27
Retromer complex: VPS26A, SNX6, SNX3, VPS26B, VPS35, TBC1D5, VPS29, SNX5, SNX2, SNX1, SNX27
Retromer, cargo-selective complex, and Intralumenal vesicle formation: VPS26A, SNX3, VPS26B, VPS35, VPS29, SNX27
DnaJ C terminal domain, and Synaptonemal complex disassembly: HSPA2, HSPA14, DNAJB5, DNAJB4, DNAJA2
WASH complex: WASHC2C, WASHC5, WASHC1, WASHC3, WASHC4
Inositol phosphate metabolism, and Sorting nexin protein, WASP-binding domain: W5NSN4_SHEEP, PIP4K2A, SNX33, PIK3C2B, INPP5F, SNX9, SYNJ2, PIK3C2A, VAC14, INPPL1, GSN, DIPK2A, MTMR3, PIP4K2C, MTMR14, PI4K2B, SNX18, MTMR2, MTMR1, MTMR7, PIP4K2B, PIP4P2, SACM1L, FIG4, MTMR4, PI4K2A, INPP4B, MTMR12, PIP5K1B, SYNJ1, INPP4A, PTEN, OCRL, PIKFYVE, INPP5D, PIP4P1, INPP5B, PIK3C2G, PIP5K1A, PI4KB
Inositol phosphate metabolism: PIP4K2A, SNX33, PIK3C2B, INPP5F, SNX9, SYNJ2, PIK3C2A, INPPL1, GSN, MTMR3, PIP4K2C, MTMR14, PI4K2B, SNX18, MTMR7, PIP4K2B, PIP4P2, SACM1L, MTMR4, PI4K2A, INPP4B, PIP5K1B, SYNJ1, INPP4A, PTEN, OCRL, INPP5D, PIP4P1, INPP5B, PIK3C2G, PIP5K1A, PI4KB
Inositol phosphate metabolism: PIP4K2A, PIK3C2B, INPP5F, SYNJ2, GSN, MTMR3, PIP4K2C, MTMR14, PI4K2B, MTMR7, PIP4K2B, PIP4P2, SACM1L, MTMR4, PI4K2A, PIP5K1B, OCRL, PIP4P1, INPP5B, PIP5K1A, PI4KB
Mixed, incl. 1-phosphatidylinositol 4-kinase activity, and SAC domain: PIK3C2B, INPP5F, SYNJ2, MTMR14, PI4K2B, MTMR7, SACM1L, PI4K2A, OCRL, INPP5B, PIP5K1A, PI4KB
